One carbon pool by folate - Kosmotoga olearia
KEGG pathway kol00670
Organism: Kosmotoga olearia (Prokaryotes > Bacteria > Thermotogota > Kosmotoga)
The steps and any description are KEGG's general ones. This genome's genes are matched to them by orthology.
Class: Metabolism > Metabolism of cofactors and vitamins

C1-unit interconversion, prokaryotes (module M00140, complete in this genome):
(1) Tetrahydrofolate <=> 5,10-Methylenetetrahydrofolate. 5,10-Methylenetetrahydrofolate + Glycine + H2O <=> Tetrahydrofolate + L-Serine (R00945, EC 2.1.2.1). Catalysed by glycine hydroxymethyltransferase: Kole_1456.
(2) 5,10-Methylenetetrahydrofolate <=> 5,10-Methenyltetrahydrofolate. 5,10-Methylenetetrahydrofolate + NADP+ <=> 5,10-Methenyltetrahydrofolate + NADPH (R01220, EC 1.5.1.5). Catalysed by methylenetetrahydrofolate dehydrogenase (NADP+) / methenyltetrahydrofolate cyclohydrolase: Kole_2113.
(3) 5,10-Methenyltetrahydrofolate <=> 10-Formyltetrahydrofolate. 5,10-Methenyltetrahydrofolate + H2O <=> 10-Formyltetrahydrofolate + H+ (R01655, EC 3.5.4.9). Catalysed by methylenetetrahydrofolate dehydrogenase (NADP+) / methenyltetrahydrofolate cyclohydrolase: Kole_2113; methenyltetrahydrofolate cyclohydrolase: Kole_1686.
(4) 10-Formyltetrahydrofolate <=> Tetrahydrofolate. Tetrahydrofolate + Formate + ATP <=> ADP + Orthophosphate + 10-Formyltetrahydrofolate (R00943, EC 6.3.4.3). Catalysed by formate--tetrahydrofolate ligase: Kole_2114.

Further reactions:
- Tetrahydrofolate <=> 5,10-Methylenetetrahydrofolate. [Protein]-S8-aminomethyldihydrolipoyllysine + Tetrahydrofolate <=> Dihydrolipoylprotein + 5,10-Methylenetetrahydrofolate + Ammonia (R04125, EC 2.1.2.10). Catalysed by glycine cleavage system T protein (aminomethyltransferase): Kole_1622.
- Dihydrofolate <=> Tetrahydrofolate. Tetrahydrofolate + NAD+ <=> Dihydrofolate + NADH + H+ (R00936, EC 1.5.1.3). Catalysed by dihydrofolate reductase: Kole_2036.
- Dihydrofolate <=> Tetrahydrofolate. Tetrahydrofolate + NADP+ <=> Dihydrofolate + NADPH + H+ (R00939, EC 1.5.1.3). Catalysed by dihydrofolate reductase: Kole_2036.
- 5,10-Methylenetetrahydrofolate <=> Tetrahydrofolate. 5,10-Methylenetetrahydrofolate + dUMP + NADPH + H+ <=> Tetrahydrofolate + dTMP + NADP+ (R06613, EC 2.1.1.148). Catalysed by thymidylate synthase (FAD): Kole_0028.
- 5,10-Methenyltetrahydrofolate => Folinic acid. Folinic acid <=> 5,10-Methenyltetrahydrofolate + H2O (R02300, EC 2.1.2.10). Catalysed by glycine cleavage system T protein (aminomethyltransferase): Kole_1622.
- Folinic acid => 5,10-Methenyltetrahydrofolate. ATP + Folinic acid + H+ <=> ADP + Orthophosphate + 5,10-Methenyltetrahydrofolate (R02301, EC 6.3.3.2). Catalysed by glutamate formiminotransferase / 5-formyltetrahydrofolate cyclo-ligase: Kole_1720.
- 5-Formiminotetrahydrofolate <=> Tetrahydrofolate. 5-Formiminotetrahydrofolate + L-Glutamate <=> Tetrahydrofolate + N-Formimino-L-glutamate (R02287, EC 2.1.2.5). Catalysed by glutamate formiminotransferase / 5-formyltetrahydrofolate cyclo-ligase: Kole_1720.
- Folinic acid => Tetrahydrofolate. Folinic acid + L-Glutamate <=> Tetrahydrofolate + N-Formyl-L-glutamate (R03189, EC 2.1.2.5). Catalysed by glutamate formiminotransferase / 5-formyltetrahydrofolate cyclo-ligase: Kole_1720.
- 10-Formyltetrahydrofolate => Tetrahydrofolate. L-Methionyl-tRNA + 10-Formyltetrahydrofolate <=> Tetrahydrofolate + N-Formylmethionyl-tRNA (R03940, EC 2.1.2.9). Catalysed by methionyl-tRNA formyltransferase: Kole_0746.
- 10-Formyltetrahydrofolate <=> Tetrahydrofolate. 10-Formyltetrahydrofolate + 1-(5'-Phosphoribosyl)-5-amino-4-imidazolecarboxamide <=> Tetrahydrofolate + 1-(5'-Phosphoribosyl)-5-formamido-4-imidazolecarboxamide (R04560, EC 2.1.2.3). Catalysed by phosphoribosylaminoimidazolecarboxamide formyltransferase / IMP cyclohydrolase: Kole_0291.
- Folate => Tetrahydrofolate. Tetrahydrofolate + 2 NAD+ <=> Folate + 2 NADH + 2 H+ (R00937, EC 1.5.1.3). Catalysed by dihydrofolate reductase: Kole_2036.
- Folate => Tetrahydrofolate. Tetrahydrofolate + 2 NADP+ <=> Folate + 2 NADPH + 2 H+ (R00940, EC 1.5.1.3). Catalysed by dihydrofolate reductase: Kole_2036.
- Folate <=> Dihydrofolate. Dihydrofolate + NAD+ <=> Folate + NADH + H+ (R02235, EC 1.5.1.3). Catalysed by dihydrofolate reductase: Kole_2036.
- Folate <=> Dihydrofolate. Dihydrofolate + NADP+ <=> Folate + NADPH + H+ (R02236, EC 1.5.1.3). Catalysed by dihydrofolate reductase: Kole_2036.

Modules complete in this genome:
- C1-unit interconversion, prokaryotes (M00140)
- Glycine cleavage system (M00621)
